Organism: Miscanthus sinensis
Source: MapMan bin assignment (PLAZA 5.0)

Genes assigned to this bin (2):
- Misin18G045000
- Misin19G040900

MapMan bin: Cell cycle organisation > organellar DNA replication > genome stability maintenance > RecA-activity effector (RadA)
Identifier: 13.5.8.4
Parent bin: Cell cycle organisation > organellar DNA replication > genome stability maintenance
